Pathway: beta-Lactam resistance - Niveispirillum cyanobacteriorum
KEGG pathway ncb01501
Organism: Niveispirillum cyanobacteriorum (Prokaryotes > Bacteria > Alphaproteobacteria > Niveispirillum)
Derived from the reference map by orthology, which does not show that the pathway is active here.
Class: Human Diseases > Drug resistance: antimicrobial

The beta-lactam antibiotics are the most widely used group of antibiotics, which exert their effect by interfering with the structural crosslinking of peptidoglycans in bacterial cell walls. Over the past decades, a rapid increase in the number of beta-lactam-resistant clinical isolates is observed. Bacterial resistance to beta-lactam antibiotics can be achieved by any of the following strategies: producing inactivating enzymes called beta-lactamases, altering the beta-lactam targets of penicillin-binding proteins (PBPs), reducing transport of beta-lactams into the periplasmic space via changes in porins, and using the mechanisms for exclusion of beta-lactams by way of efflux pumps. Resistance may result from intrinsic properties of organisms, through gene mutations, and through plasmid- and transposon-specified genes.

Interactions and regulation (reference wiring, genes placed by orthology):
- Key: -> activation, -| inhibition, => induced expression, =| repressed expression, --- binding, -+- dissociation, ..> indirect effect, -/- lost interaction, ... state change.
- UDPMurNAc(oyl-L-Ala-D-gamma-Glu-L-Lys-D-Ala-D-Ala) -| C0V82_24445 [ampR]
- C0V82_24440 [penP] -| beta-Lactam antibiotics
- beta-Lactam antibiotics -| C0V82_01985 [mrcA]/C0V82_05035 [mrcA]; mrdA; C0V82_07480 [ftsI]; the complex of C0V82_05250 [acrB] group (C0V82_05250 [acrB], C0V82_10605 [acrB], C0V82_16435 [acrB], C0V82_20900 [acrB], C0V82_23835 [acrB], C0V82_24960 [acrB]) + C0V82_05255 [acrA] group (C0V82_05255 [acrA], C0V82_10610 [acrA], C0V82_16440 [acrA], C0V82_20905 [acrA], C0V82_23840 [acrA], C0V82_24955 [acrA]) + C0V82_04255 [tolC]/C0V82_16430 [oprM]/C0V82_23440 [oprM]
- beta-Lactam antibiotics -> C0V82_03535 [ampG]; oppD group (oppD, C0V82_00135 [oppA], C0V82_09060 [oppA], C0V82_09590 [oppA], C0V82_09595 [oppA], C0V82_14545 [oppA], C0V82_14550 [oppA], C0V82_14555 [oppA], C0V82_17065 [oppA], C0V82_25920 [oppA], C0V82_09320 [oppB], C0V82_09335 [oppC], C0V82_09345 [oppF]) (indirect effect)
- beta-Lactam antibiotics -> C0V82_02410 [blaR1]
- C0V82_02410 [blaR1] -| C0V82_02415 [blaI]
- C0V82_02415 [blaI] =| C0V82_24440 [penP]
- oppD group -> C0V82_04680 [nagZ]/C0V82_08935 [nagZ] (indirect effect)
- C0V82_04680 [nagZ]/C0V82_08935 [nagZ] -| C0V82_02415 [blaI] (indirect effect)
- C0V82_03535 [ampG] -> C0V82_04680 [nagZ]/C0V82_08935 [nagZ] (indirect effect)
- C0V82_04680 [nagZ]/C0V82_08935 [nagZ] -| C0V82_24445 [ampR] (indirect effect)

Genes:
- C0V82_03535: MFS transporter [K08218]
- C0V82_04680: beta-N-acetylhexosaminidase [K01207; EC 3.2.1.52]
- C0V82_08935: beta-hexosaminidase [K01207; EC 3.2.1.52]
- C0V82_24445: LysR family transcriptional regulator [K17850]
- C0V82_00135: peptide ABC transporter substrate-binding protein [K15580]
- C0V82_09060: peptide ABC transporter substrate-binding protein [K15580]
- C0V82_09590: peptide ABC transporter substrate-binding protein [K15580]
- C0V82_09595: peptide ABC transporter substrate-binding protein [K15580]
- C0V82_14545: peptide ABC transporter substrate-binding protein [K15580]
- C0V82_14550: peptide ABC transporter substrate-binding protein [K15580]
- C0V82_14555: peptide ABC transporter substrate-binding protein [K15580]
- C0V82_17065: hypothetical protein [K15580]
- C0V82_25920: hypothetical protein [K15580]
- C0V82_09320: oligopeptide ABC transporter permease OppB [K15581]
- C0V82_09335: peptide ABC transporter permease [K15582]
- oppD (C0V82_09340): ABC transporter ATP-binding protein [K15583]
- C0V82_09345: oligopeptide ABC transporter ATP-binding protein OppF [K10823]
- C0V82_02410: hypothetical protein [K02172]
- C0V82_02415: CopY family transcriptional regulator [K02171]
- C0V82_24440: class A beta-lactamase [K17836; EC 3.5.2.6]
- C0V82_05255: efflux RND transporter periplasmic adaptor subunit [K03585]
- C0V82_10610: efflux RND transporter periplasmic adaptor subunit [K03585]
- C0V82_16440: efflux transporter periplasmic adaptor subunit [K03585]
- C0V82_20905: efflux transporter periplasmic adaptor subunit [K03585]
- C0V82_23840: hypothetical protein [K03585]
- C0V82_24955: hypothetical protein [K03585]
- C0V82_05250: multidrug transporter AcrB [K18138]
- C0V82_10605: multidrug transporter AcrB [K18138]
- C0V82_16435: hydrophobe/amphiphile efflux-1 family RND transporter [K18138]
- C0V82_20900: ABC transporter permease [K18138]
- C0V82_23835: multidrug transporter AcrB [K18138]
- C0V82_24960: AcrB/AcrD/AcrF family protein [K18138]
- C0V82_16430: multidrug transporter [K18139]
- C0V82_23440: transporter [K18139]
- C0V82_04255: hypothetical protein [K12340]
- C0V82_01985: carboxypeptidase [K05366; EC 2.4.99.28, 3.4.16.4]
- C0V82_05035: penicillin-binding protein [K05366; EC 2.4.99.28, 3.4.16.4]
- mrdA (C0V82_06835): penicillin-binding protein 2 [K05515; EC 3.4.16.4]
- C0V82_07480: penicillin-binding protein [K03587; EC 3.4.16.4]

Modules complete in this genome:
- beta-Lactam resistance, Bla system (M00627)

Related pathways:
- Peptidoglycan biosynthesis
